MapMan bin: External stimuli response > virus > virus infection
Species: Triticum dicoccoides
Database: MapMan bin assignment (PLAZA 5.0)
Identifier: 26.11.3
Parent bin: External stimuli response > virus
Child terms with annotated genes: External stimuli response > virus > virus infection > susceptibility factor (EXA1) (2); External stimuli response > virus > virus infection > resistance factor (BTR1) (10)

External stimuli response > virus > virus infection > susceptibility factor (EXA1) (2):
LOC119354639, LOC119363841

External stimuli response > virus > virus infection > resistance factor (BTR1) (10):
LOC119330807, TRIDC1BG068550, TRIDC2BG079450, TRIDC6AG006970, TRIDC6AG059110, TRIDC6BG009950, TRIDC6BG069950, TRIDC7AG078420, TRIDC7BG075110, TRIDC7BG075210
